MapMan bin: Coenzyme metabolism > tetrapyrrole biosynthesis > uroporphyrinogen III formation > uroporphyrinogen III synthase
Species: Arabidopsis thaliana
Database: MapMan bin assignment (MapMan store resource 532)
Identifier: 7.12.2.3
Parent bin: Coenzyme metabolism > tetrapyrrole biosynthesis > uroporphyrinogen III formation

Genes assigned to this bin (1):
- HEMD (uroporphyrinogen-III synthase family protein)
